A KEGG organism pathway
Organism: Notechis scutatus (mainland tiger snake) (Eukaryotes > Animals > Reptiles > Squamata)
Genes are placed on KEGG's reference pathway by orthology. The organism may not use every step.

Interactions and regulation (reference wiring, genes placed by orthology)
  Acetylcholine activates CHRM2 group (CHRM2, CHRM3, CHRM4, CHRM5).
  L-Adrenaline/L-Noradrenaline activates ADRA1A group (ADRA1A, ADRA1D, ADRA2A, ADRA2B, ADRB1, ADRB2, ADRB3, 113415807 [ADRA2A]).
  Dopamine activates DRD1 group (DRD1, DRD2, DRD4, 113414016 [DRD5]).
  POMC activates MC1R group (MC1R, MC2R, MC3R, MC4R).
  F2 group (F2, PLG, 113411373 [PRSS1_2_3], 113419884 [PRSS1_2_3], 113423749 [PRSS1_2_3], 113424005 [PRSS1_2_3], 113425234 [PRSS1_2_3], 113425235 [PRSS1_2_3], 113425236 [PRSS1_2_3], 113426433 [CTSG]) activates F2RL1 group (F2RL1, F2RL2, F2RL3, 113413871 [F2R], 113413956 [F2R]).
  Anandamide/2-Arachidonoylglycerol activates CNR1/CNR2.
  2-Acetyl-1-alkyl-sn-glycero-3-phosphocholine activates PTAFR.
  CALCB/ADM/IAPP activates CALCR/CALCRL.
  CRH/113432335 [CRH]/113431627 [UCN2_3] activates CRHR1/CRHR2.
  Calcitonin activates CALCR/CALCRL.
  LYPD6B/113420257 [LYPD6] activates CHRNA1 group (CHRNA1, CHRNA2, CHRNA3, CHRNA4, CHRNA5, CHRNA6, CHRNA7, CHRNA9, CHRNB1, CHRNB2, CHRNB3, CHRNB4, CHRND, CHRNE, CHRNG, 113415457 [CHRNA7], 113425700 [CHRNA7]).
  N-Acetylaspartylglutamate activates GRIN1 group (GRIN1, GRIN2A, GRIN2B, GRIN2C, GRIN2D, GRIN3A, 113422320 [GRIN3B]).
  4-Aminobutanoate activates GABRA5 group (GABRA5, GABRA1, GABRA3, GABRB3, GABRB2, GABRD, GABRG3, GABRG2, GABRP, GABRR3, GABRR1, 113417447 [GABRA], 113417460 [GABRA], 113421224 [GABRA], 113417445 [GABRB], 113421225 [GABRB], 113421306 [GABRG], 113411484 [GABRR], 113423051 [GABRQ]).
  Acetylcholine activates CHRNA1 group.
  Serotonin activates HTR1F group (HTR1F, HTR1B, HTR1A, HTR1D, HTR1E, HTR2A, HTR2C, HTR2B, HTR4, HTR5A, HTR6, HTR7, 113430497 [HTR2], 113430274 [HTR7]).
  Histamine activates HRH1 group (HRH1, HRH2, HRH3, 113417535 [HRH3]).
  Tyramine/Tryptamine/Octopamine activates TAAR1/TAAR5/TAAR2.
  MLN activates MLNR.
  NMU/NMS activates 113431361 [NMUR1].
  NPFF/NPVF activates NPFFR1/NPFFR2/113429116 [NPFFR2].
  PMCH activates 113411912 [MCHR1].
  GNRH1/113430938 [GNRH] activates 113423345 [GNRHR].
  GIP activates GIPR.
  ATP/UTP/ADP activates P2RX1 group (P2RX1, P2RX2, P2RX3, P2RX4).
  L-Glutamate activates GRIA1 group (GRIA1, GRIA2, GRIA3, GRIA4, GRIK1, GRIK2, GRIK3, GRIK4, GRIK5, GRID1, GRID2, GRIN1, GRIN2A, GRIN2B, GRIN2C, GRIN2D, GRIN3A, 113422320 [GRIN3B]).
  L-Aspartate activates GRIA1 group.
  L-Cysteate activates GRIA1 group.
  L-Homocysteic acid activates GRIA1 group.
  APELA activates APLNR/113425755 [APLNR].
  AGT activates AGTR1/AGTR2.
  NPY activates NPY1R group (NPY1R, GPR83, 113424562 [NPY2R], 113427360 [NPY4R], 113423850 [NPY6R]).
  NPB activates NPBWR1/NPBWR2.
  FSHB/CGA activates FSHR.
  TSHB/CGA activates TSHR.
  GPHA2/GPHB5 activates TSHR.
  Melatonin activates MTNR1A/MTNR1B.
  1-Acyl-sn-glycerol 3-phosphate activates LPAR1/LPAR2/113425344 [LPAR4].
  PTH activates PTH1R/PTH2R/113413386 [PTH1R].
  ADCYAP1 activates ADCYAP1R1.
  Glycine activates GLRA1 group (GLRA1, GLRA2, GLRA3, GLRB).
  beta-Alanine activates GLRA1 group.
  Taurine activates GLRA1 group.
  NMB/GRP activates NMBR/GRPR/BRS3.
  KNG1/113422709 [KNG] activates BDKRB2.
  Bombesin activates NMBR/GRPR/BRS3.
  NTS activates NTSR1.
  POMC/PENK/PDYN activates OPRD1 group (OPRD1, OPRK1, OPRM1, OPRL1).
  Morphine activates OPRD1 group.
  Endomorphin-1/Endomorphin-2 activates OPRD1 group.
  Prostaglandin D2 activates PTGDR.
  Prostaglandin E2 activates PTGER1 group (PTGER1, PTGER2, PTGER3, PTGER4).
  Sphingosine 1-phosphate/Sphinganine 1-phosphate activates S1PR1 group (S1PR1, S1PR3, S1PR2, S1PR4).
  Leukotriene B4 activates LTB4R/113425495 [LTB4R2].
  VIP activates VIPR1.
  Porphyrin activates TSPO.
  C5 activates 113425573 [C5AR1].
  CCK activates CCKAR/CCKBR.
  OXT activates OXTR.
  SST activates SSTR1 group (SSTR1, SSTR2, SSTR3, SSTR5).
  HCRT activates HCRTR2.
  Prostaglandin F2alpha activates PTGFR.
  Prostaglandin I2 activates PTGIR.
  Thromboxane A2 activates TBXA2R.
  RLN3/INSL5 activates RXFP3/RXFP4.
  L-Glutamate/L-Aspartate/L-Cysteate activates GRM1 group (GRM1, GRM2, GRM3, GRM4, GRM5, GRM7, GRM8, 113417826 [GRM6]).
  Cortisol activates NR3C1.
  Triiodothyronine/Thyroxine activates THRA/THRB.
  EDN1/EDN3 activates EDNRA.
  GAL/113418497 [GAL] activates GALR1 group (GALR1, GALR2, GALR3, 113414895 [GALR1], 113420686 [GALR2]).
  TAC1 activates TACR1.
  TAC1 activates TACR2.
  TAC3 activates TACR3.
  Adenosine activates ADORA1/ADORA2A/ADORA2B.
  ATP/UTP/ADP activates P2RY1 group (P2RY1, P2RY6, GPR35, P2RY14, P2RY8, P2RY11, P2RY13, 113410350 [P2RY1], 113421287 [LPAR6], 113416581 [P2RY10], 113416582 [P2RY10], 113425344 [LPAR4], 113411742 [P2RY8]).
  Leukotriene C4/Leukotriene D4/Leukotriene E4 activates CYSLTR1.
  4-Aminobutanoate activates GABBR2/GABBR1/GPR156.
  PRL activates PRLR.
  Progesterone activates PGRMC2/PGRMC1.
  Progesterone activates PAQR9.
  Progesterone activates the complex of PGRMC2/PGRMC1 + TMEM97.

Genes
  113411373: snake venom serine protease NaSP isoform X1 [K01312; EC 3.4.21.4]
  113419884: trypsin-like [K01312; EC 3.4.21.4]
  113423749: serine protease harobin [K01312; EC 3.4.21.4]
  113424005: trypsin-3-like [K01312; EC 3.4.21.4]
  113425234: anionic trypsin-like [K01312; EC 3.4.21.4]
  113425235: cationic trypsin-3-like [K01312; EC 3.4.21.4]
  113425236: anionic trypsin-1-like [K01312; EC 3.4.21.4]
  F2 (113414351): prothrombin [K01313; EC 3.4.21.5]
  PLG (113417053): plasminogen [K01315; EC 3.4.21.7]
  113426433: mast cell protease 2-like [K01319; EC 3.4.21.20]
  KNG1 (113422708): kininogen-1-like [K03898]
  113422709: kininogen-1-like [K03898]
  113413871: proteinase-activated receptor 1-like [K03914]
  113413956: proteinase-activated receptor 1-like [K03914]
  BDKRB2 (113419806): bradykinin receptor B2 [K03916]
  C5 (113424789): complement C5 [K03994]
  C3AR1 (113427221): C3a anaphylatoxin chemotactic receptor [K04009]
  113425573: C5a anaphylatoxin chemotactic receptor 1 [K04010]
  CHRM2 (113431078): muscarinic acetylcholine receptor M2 [K04130]
  CHRM3 (113413281): muscarinic acetylcholine receptor M3 [K04131]
  CHRM4 (113414247): muscarinic acetylcholine receptor M4 [K04132]
  CHRM5 (113409951): muscarinic acetylcholine receptor M5 [K04133]
  ADRA1A (113414433): adrenergic receptor alpha-1A [K04135]
  ADRA1D (113432059): adrenergic receptor alpha-1D [K04137]
  ADRA2A (113412042): adrenergic receptor alpha-2A [K04138]
  113415807: adrenergic receptor alpha-2A [K04138]
  ADRA2B (113426773): adrenergic receptor alpha-2B [K04139]
  ADRB1 (113413818): adrenergic receptor beta-1 [K04141]
  ADRB2 (113425975): adrenergic receptor beta-2 [K04142]
  ADRB3 (113414445): adrenergic receptor beta-3 [K04143]
  DRD1 (113423950): dopamine receptor D1 [K04144]
  DRD2 (113420888): dopamine receptor D2 [K04145]
  DRD4 (113412471): dopamine receptor D4 [K04147]
  HRH1 (113420584): histamine receptor H1 [K04149]
  HRH2 (113423671): histamine receptor H2 [K04150]
  HRH3 (113410328): histamine receptor H3 [K04151]
  113417535: histamine receptor H3 [K04151]
  HTR1F (113409719): 5-hydroxytryptamine receptor 1 [K04153]
  HTR1B (113410550): 5-hydroxytryptamine receptor 1 [K04153]
  HTR1A (113413867): 5-hydroxytryptamine receptor 1 [K04153]
  HTR1D (113419832): 5-hydroxytryptamine receptor 1 [K04153]
  HTR1E (113430866): 5-hydroxytryptamine receptor 1 [K04153]
  HTR2A (113419541): 5-hydroxytryptamine receptor 2 [K04157]
  HTR2C (113423100): 5-hydroxytryptamine receptor 2 [K04157]
  HTR2B (113429537): 5-hydroxytryptamine receptor 2 [K04157]
  113430497: 5-hydroxytryptamine receptor 2 [K04157]
  HTR4 (113424026): 5-hydroxytryptamine receptor 4 [K04160]
  HTR5A (113424201): 5-hydroxytryptamine receptor 5 [K04161]
  HTR6 (113428506): 5-hydroxytryptamine receptor 6 [K04162]
  HTR7 (113414017): 5-hydroxytryptamine receptor 7 [K04163]
  113430274: 5-hydroxytryptamine receptor 7 [K04163]
  AGTR1 (113410303): angiotensin II receptor type 1 [K04166]
  AGTR2 (113423086): angiotensin II receptor type 2 [K04167]
  NMBR (113411268): neuromedin B receptor [K04168]
  GRPR (113416808): gastrin-releasing peptide receptor [K04169]
  BRS3 (113423780): bombesin receptor subtype-3 [K04170]
  APLNR (113422662): apelin receptor [K04174]
  113425755: apelin receptor [K04174]
  CCKAR (113425533): cholecystokinin A receptor [K04194]
  CCKBR (113426080): cholecystokinin B receptor [K04195]
  EDNRA (113412874): endothelin receptor type A [K04197]
  MC1R (113423467): melanocortin 1 receptor [K04199]
  MC2R (113414812): melanocortin 2 receptor [K04200]
  MC3R (113410334): melanocortin 3 receptor [K04201]
  MC4R (113417160): melanocortin 4 receptor [K04202]
  NPY1R (113417465): neuropeptide Y receptor type 1 [K04204]
  113424562: neuropeptide Y receptor type 2 [K04205]
  113427360: neuropeptide Y receptor type 4 [K04206]
  113423850: neuropeptide Y receptor type 6 [K04208]
  GPR83 (113419288): G protein-coupled receptor 83 [K04210]
  NTSR1 (113410359): neurotensin receptor 1 [K04211]
  OPRD1 (113417622): delta-type opioid receptor [K04213]
  OPRK1 (113413785): kappa-type opioid receptor [K04214]
  OPRM1 (113420404): mu-type opioid receptor [K04215]
  OPRL1 (113426254): nociceptin receptor [K04216]
  SSTR1 (113410065): somatostatin receptor 1 [K04217]
  SSTR2 (113417409): somatostatin receptor 2 [K04218]
  SSTR3 (113430891): somatostatin receptor 3 [K04219]
  SSTR5 (113424211): somatostatin receptor 5 [K04221]
  TACR1 (113423393): tachykinin receptor 1 [K04222]
  TACR2 (113415371): tachykinin receptor 2 [K04223]
  TACR3 (113415301): tachykinin receptor 3 [K04224]
  AVPR1A (113412182): arginine vasopressin receptor 1A [K04226]
  AVPR1B (113418157): arginine vasopressin receptor 1B [K04227]
  AVPR2 (113417798): arginine vasopressin receptor 2 [K04228]
  OXTR (113419398): oxytocin receptor [K04229]
  GALR1 (113413572): galanin receptor 1 [K04230]
  113414895: galanin receptor 1 [K04230]
  GALR2 (113411944): galanin receptor 2 [K04231]
  113420686: galanin receptor 2 [K04231]
  GALR3 (113430847): galanin receptor 3 [K04232]
  F2RL1 (113413955): coagulation factor II (thrombin) receptor-like 1 [K04234]
  F2RL2 (113413958): coagulation factor II (thrombin) receptor-like 2 [K04235]
  F2RL3 (113414177): coagulation factor II (thrombin) receptor-like 3 [K04236]
  HCRTR2 (113410531): hypocretin (orexin) receptor 2 [K04239]
  NPFFR1 (113421029): neuropeptide FF receptor 1 [K04240]
  113411947: urotensin-2 receptor-like [K04241]
  FSHR (113420341): follicle stimulating hormone receptor [K04247]
  TSHR (113409931): thyrotropin receptor [K04249]
  PTGER1 (113418185): prostaglandin E receptor 1 [K04258]
  PTGER2 (113414105): prostaglandin E receptor 2 [K04259]
  PTGER3 (113419778): prostaglandin E receptor 3 [K04260]
  PTGER4 (113411396): prostaglandin E receptor 4 [K04261]
  PTGFR (113419181): prostaglandin F receptor [K04262]
  PTGIR (113425797): prostacyclin receptor [K04263]
  TBXA2R (113414113): thromboxane A2 receptor [K04264]
  ADORA1 (113420772): adenosine receptor A1 [K04265]
  ADORA2A (113422119): adenosine receptor A2a [K04266]
  ADORA2B (113429384): adenosine receptor A2b [K04267]
  113410350: P2Y purinoceptor 1 [K04270]
  P2RY1 (113410633): P2Y purinoceptor 1 [K04270]
  P2RY6 (113428942): P2Y purinoceptor 6 [K04272]
  113421287: lysophosphatidic acid receptor 6-like [K04273]
  113416581: putative P2Y purinoceptor 10 [K04274]
  113416582: putative P2Y purinoceptor 10 [K04274]
  113425344: lysophosphatidic acid receptor 6-like [K04275]
  GPR35 (113412331): C-X-C chemokine receptor type 8 [K04276]
  CNR1 (113411455): cannabinoid receptor 1 [K04277]
  CNR2 (113420633): cannabinoid receptor 2 [K04278]
  PTAFR (113419869): platelet-activating factor receptor [K04279]
  113423345: gonadotropin-releasing hormone II receptor-like [K04280]
  GHSR (113411839): growth hormone secretagogue receptor [K04284]
  MTNR1A (113411768): melatonin receptor type 1A [K04285]
  MTNR1B (113420134): melatonin receptor type 1B [K04286]
  S1PR1 (113414759): sphingosine 1-phosphate receptor 1 [K04288]
  LPAR1 (113415061): lysophosphatidic acid receptor 1 [K04289]
  S1PR3 (113416344): sphingosine 1-phosphate receptor 3 [K04290]
  LPAR2 (113416126): lysophosphatidic acid receptor 2 [K04291]
  S1PR2 (113417657): sphingosine 1-phosphate receptor 2 [K04292]
  S1PR4 (113426431): sphingosine 1-phosphate receptor 4 [K04293]
  LTB4R (113425502): leukotriene B4 receptor 1 [K04296]
  113425495: leukotriene B4 receptor 2 [K04297]
  P2RY14 (113410472): P2Y purinoceptor 14 [K04299]
  113411912: melanin-concentrating hormone receptor 1 [K04320]
  CYSLTR1 (113416633): cysteinyl leukotriene receptor 1 [K04322]
  PTGDR (113414230): prostaglandin D2 receptor [K04332]
  CALCR (113417373): calcitonin receptor [K04576]
  CALCRL (113412417): calcitonin receptor-like [K04577]
  CRHR1 (113413481): corticotropin releasing hormone receptor 1 [K04578]
  CRHR2 (113426406): corticotropin releasing hormone receptor 2 [K04579]
  GIPR (113425821): gastric inhibitory polypeptide receptor [K04580]
  GLP1R (113420077): glucagon-like peptide 1 receptor [K04581]
  GLP2R (113412131): glucagon-like peptide 2 receptor [K04582]
  GCGR (113411986): glucagon receptor [K04583]
  113420680: glucagon receptor [K04583]
  GHRHR (113425886): growth hormone releasing hormone receptor [K04584]
  113413386: parathyroid hormone receptor 1 [K04585]
  PTH1R (113425515): parathyroid hormone receptor 1 [K04585]
  PTH2R (113415642): parathyroid hormone receptor 2 [K04586]
  ADCYAP1R1 (113422184): pituitary adenylate cyclase-activating polypeptide type I receptor [K04587]
  SCTR (113410654): secretin receptor [K04588]
  VIPR1 (113422172): vasoactive intestinal peptide receptor 1 [K04589]
  GRM1 (113411273): metabotropic glutamate receptor 1 [K04603]
  GRM5 (113420141): metabotropic glutamate receptor 5 [K04604]
  GRM2 (113415715): metabotropic glutamate receptor 2 [K04605]
  GRM3 (113421957): metabotropic glutamate receptor 3 [K04606]
  GRM4 (113420453): metabotropic glutamate receptor 4 [K04607]
  113417826: metabotropic glutamate receptor 6 [K04608]
  GRM7 (113419451): metabotropic glutamate receptor 7 [K04609]
  GRM8 (113413038): metabotropic glutamate receptor 8 [K04610]
  GABBR2 (113415274): gamma-aminobutyric acid type B receptor [K04615]
  GABBR1 (113422239): gamma-aminobutyric acid type B receptor [K04615]
  GPR156 (113417184): gamma-aminobutyric acid type B receptor-like [K04617]
  CHRNA1 (113418715): acetylcholine receptor subunit alpha [K04803]
  CHRNA2 (113414518): neuronal acetylcholine receptor subunit alpha-2 [K04804]
  CHRNA3 (113423229): neuronal acetylcholine receptor subunit alpha-3 [K04805]
  CHRNA4 (113422445): neuronal acetylcholine receptor subunit alpha-4 isoform X1 [K04806]
  CHRNA5 (113423230): neuronal acetylcholine receptor subunit alpha-5 [K04807]
  CHRNA6 (113415533): neuronal acetylcholine receptor subunit alpha-6 isoform X1 [K04808]
  113415457: neuronal acetylcholine receptor subunit alpha-7-like [K04809]
  CHRNA7 (113423637): neuronal acetylcholine receptor subunit alpha-7 [K04809]
  113425700: neuronal acetylcholine receptor subunit alpha-7-like [K04809]
  CHRNA9 (113417113): neuronal acetylcholine receptor subunit alpha-9 [K04810]
  CHRNB1 (113430358): acetylcholine receptor subunit beta [K04812]
  CHRNB2 (113430848): LOW QUALITY PROTEIN: neuronal acetylcholine receptor subunit beta-2-like [K04813]
  CHRNB3 (113415458): neuronal acetylcholine receptor subunit beta-3 [K04814]
  CHRNB4 (113423237): neuronal acetylcholine receptor subunit beta-4 [K04815]
  CHRND (113426001): acetylcholine receptor subunit delta [K04816]
  CHRNE (113431607): acetylcholine receptor subunit epsilon-like [K04817]
  CHRNG (113426006): acetylcholine receptor subunit gamma-like [K04818]
  TAAR1 (113411184): trace amine associated receptor [K05051]
  TAAR5 (113411185): trace amine associated receptor [K05051]
  TAAR2 (113411186): trace amine associated receptor [K05051]
  113431361: neuromedin U receptor 1 [K05052]
  PRLR (113411377): prolactin receptor [K05081]
  GABRA5 (113411585): gamma-aminobutyric acid receptor subunit alpha-5 [K05175]
  113417447: gamma-aminobutyric acid receptor subunit alpha-4-like [K05175]
  113417460: gamma-aminobutyric acid receptor subunit alpha-2 [K05175]
  113421224: LOW QUALITY PROTEIN: gamma-aminobutyric acid receptor subunit alpha-1-like [K05175]
  GABRA1 (113421329): LOW QUALITY PROTEIN: gamma-aminobutyric acid receptor subunit alpha-1-like [K05175]
  GABRA3 (113423050): gamma-aminobutyric acid receptor subunit alpha-3-like [K05175]
  GABRB3 (113411583): gamma-aminobutyric acid receptor subunit beta-3 isoform X1 [K05181]
  113417445: gamma-aminobutyric acid receptor subunit beta-1-like isoform X1 [K05181]
  113421225: gamma-aminobutyric acid receptor subunit beta-2 isoform X1 [K05181]
  GABRB2 (113421319): gamma-aminobutyric acid receptor subunit beta-2 isoform X1 [K05181]
  GABRD (113421299): LOW QUALITY PROTEIN: gamma-aminobutyric acid receptor subunit delta [K05184]
  GABRG3 (113411738): LOW QUALITY PROTEIN: gamma-aminobutyric acid receptor subunit gamma-3 [K05186]
  GABRG2 (113421215): gamma-aminobutyric acid receptor subunit gamma-2 [K05186]
  113421306: gamma-aminobutyric acid receptor subunit gamma-2 [K05186]
  GABRP (113412669): gamma-aminobutyric acid receptor subunit pi [K05189]
  GABRR3 (113409715): gamma-aminobutyric acid receptor subunit rho-3 [K05190]
  GABRR1 (113411456): gamma-aminobutyric acid receptor subunit rho-1 [K05190]
  113411484: gamma-aminobutyric acid receptor subunit rho-2-like [K05190]
  113423051: gamma-aminobutyric acid receptor subunit beta-4 isoform X1 [K05192]
  GLRA1 (113424270): glycine receptor subunit alpha-1 [K05193]
  GLRA2 (113411591): glycine receptor subunit alpha-2 isoform X1 [K05194]
  GLRA3 (113411778): glycine receptor subunit alpha-3 [K05195]
  GLRB (113417440): glycine receptor subunit beta [K05196]
  GRIA1 (113424239): glutamate receptor 1 isoform X1 [K05197]
  GRIA2 (113417439): glutamate receptor 2 [K05198]
  GRIA3 (113416735): glutamate receptor 3 [K05199]
  GRIA4 (113417311): glutamate receptor 4 isoform X1 [K05200]
  GRIK1 (113409754): glutamate receptor ionotropic, kainate 1 [K05201]
  GRIK2 (113411511): glutamate receptor ionotropic, kainate 2 isoform X1 [K05202]
  GRIK3 (113416009): glutamate receptor ionotropic, kainate 3 [K05203]
  GRIK4 (113421515): glutamate receptor ionotropic, kainate 4 [K05204]
  GRIK5 (113421194): glutamate receptor ionotropic, kainate 5 [K05205]
  GRID1 (113416386): glutamate receptor ionotropic, delta-1 isoform X1 [K05206]
  GRID2 (113415293): glutamate receptor ionotropic, delta-2 [K05207]
  GRIN1 (113424716): glutamate receptor ionotropic, NMDA 1 isoform X1 [K05208]
  GRIN2A (113422371): glutamate receptor ionotropic, NMDA 2A [K05209]
  GRIN2B (113430793): glutamate receptor ionotropic, NMDA 2B [K05210]
  GRIN2C (113411934): glutamate receptor ionotropic, NMDA 2C [K05211]
  GRIN2D (113421787): glutamate receptor ionotropic, NMDA 2D [K05212]
  GRIN3A (113422471): glutamate receptor ionotropic, NMDA 3A [K05213]
  113422320: glutamate receptor ionotropic, NMDA 3B-like [K05214]
  P2RX1 (113415096): P2X purinoceptor 1 [K05215]
  P2RX2 (113425761): P2X purinoceptor 2 [K05216]
  P2RX3 (113422654): P2X purinoceptor 3 [K05217]
  P2RX4 (113424926): P2X purinoceptor 4 isoform X1 [K05218]
  NMB (113427519): neuromedin B [K05223]
  GRP (113411317): gastrin-releasing peptide [K05224]
  CCK (113419196): cholecystokinin [K05226]
  EDN3 (113410329): endothelin-3 [K05227]
  POMC (113414584): pro-opiomelanocortin [K05228]
  PMCH (113432817): pro-melanin-concentrating hormone [K05229]
  NPY (113418909): pro-neuropeptide Y isoform X1 [K05232]
  NTS (113412195): neurotensin [K05235]
  SST (113431173): somatostatin [K05237]
  TAC1 (113417329): tachykinin 1 [K05239]
  TAC3 (113422737): tachykinin 3 [K05240]
  OXT (113428741): oxytocin-neurophysin 1 [K05243]
  GAL (113412467): galanin [K05244]
  113418497: galanin [K05244]
  HCRT (113413474): hypocretin (orexin) neuropeptide [K05246]
  NPFF (113418476): neuropeptide FF-amide peptide [K05247]
  NMU (113417964): neuromedin U [K05249]
  FSHB (113410191): follitropin subunit beta [K05250]
  TSHB (113416972): thyrotropin subunit beta [K05251]
  GNRH1 (113414430): gonadotropin-releasing hormone [K05252]
  113430938: gonadotropin-releasing hormone [K05252]
  TRH (113418105): thyrotropin-releasing hormone [K05253]
  CRH (113426878): corticotropin-releasing hormone [K05256]
  113432335: corticotropin-releasing hormone [K05256]
  113431627: urocortin-3-like [K05257]
  GIP (113413411): gastric inhibitory polypeptide [K05258]
  PTH (113410310): parathyroid hormone [K05261]
  ADCYAP1 (113413772): pituitary adenylate cyclase-activating polypeptide [K05262]
  VIP (113420422): vasoactive intestinal peptide [K05264]
  MLN (113420430): motilin [K05265]
  MLNR (113412640): motilin receptor [K05266]
  NPB (113411997): preproneuropeptide B [K05267]
  NPBWR1 (113413784): neuropeptides B/W receptor 1 [K05268]
  LEP (113425659): leptin [K05424]
  113429490: somatotropin-like [K05438]
  PRL (113413556): prolactin [K05439]
  THRA (113419979): thyroid hormone receptor alpha [K05547]
  TSPO (113418642): translocator protein [K05770]
  NR3C1 (113425645): glucocorticoid receptor [K05771]
  113414016: D(1) dopamine receptor-like [K05840]
  IAPP (113419070): islet amyloid polypeptide [K08039]
  THRB (113424106): thyroid hormone receptor beta isoform X1 [K08362]
  KISS1R (113414100): KISS1 receptor [K08374]
  113418231: KISS1 receptor [K08374]
  NPFFR2 (113428447): neuropeptide FF receptor 2 [K08375]
  113429116: neuropeptide FF receptor 2 [K08375]
  NPBWR2 (113431092): neuropeptides B/W receptor 2 [K08377]
  P2RY8 (113411676): P2Y purinoceptor 8 [K08386]
  113411742: P2Y purinoceptor 8 [K08386]
  P2RY11 (113417816): P2Y purinoceptor 11 [K08387]
  P2RY13 (113410488): P2Y purinoceptor 13 [K08388]
  RXFP3 (113411303): relaxin family peptide receptor 3 [K08397]
  RXFP4 (113424678): relaxin family peptide receptor 4 [K08398]
  CGA (113411450): glycoprotein hormones alpha chain [K08522]
  AGT (113413323): angiotensinogen [K09821]
  CALCB (113412479): calcitonin [K12332]
  ADM (113413356): adrenomedullin [K12333]
  ADM (113430202): adrenomedullin [K12333]
  PDYN (113427338): proenkephalin-B [K15840]
  EDN1 (113413559): endothelin-1 [K16366]
  PGRMC2 (113411785): membrane-associated progesterone receptor component [K17278]
  PGRMC1 (113425594): membrane-associated progesterone receptor component [K17278]
  PENK (113429911): proenkephalin-A [K18832]
  RLN3 (113421549): relaxin 3 [K22000]
  INSL5 (113410901): insulin-like 5 [K22001]
  APELA (113426819): apelin receptor early endogenous ligand [K25355]
  113420257: ly6/PLAUR domain-containing protein 6-like [K25367]
  LYPD6B (113415899): Ly-6/uPAR domain-containing protein 6B [K25368]
  GPHA2 (113424180): glycoprotein hormone alpha-2 [K25483]
  GPHB5 (113413749): glycoprotein hormone beta-5 [K25484]
  NMS (113411638): neuromedin S [K25690]
  NPS (113413988): neuropeptide S [K25691]
  NPVF (113415996): pro-FMRFamide-related neuropeptide VF [K25692]
  PAQR9 (113412442): membrane progestin receptor epsilon [K26170]
  TMEM97 (113422020): sigma intracellular receptor 2 [K26171]
  OGFRL1 (113410593): opioid growth factor receptor [K27951]
  OGFR (113422444): opioid growth factor receptor [K27951]

This pathway is Neuroactive ligand-receptor interaction - Notechis scutatus (mainland tiger snake).
KEGG pathway nss04080
Class: Environmental Information Processing > Signaling molecules and interaction
